Threonine and Lysine Metabolism in Geobacter uraniireducens Rf4
Subsystem of EMBL GEMs Geobacter uraniireducens Rf4, a genome-scale metabolic model of Geobacter uraniireducens Rf4. It holds 9 reactions and 10 genes.
The model file names no subsystems; reactions are grouped by the subsystem or pathway that their identifiers have in BiGG, VMH, KEGG or MetaCyc, so a group may be only a fragment of its pathway.

- L-Aspartate + ATP ⇌ 4-Phospho-L-aspartate + ADP in the cytosol. Aspartate kinase (EC 2.7.2.4), encoded by WP_011939191.1.
- L-Aspartate 4-semialdehyde + NADP+ + Phosphate ⇌ 4-Phospho-L-aspartate + H+ + NADPH in the cytosol. Aspartate-semialdehyde dehydrogenase (EC 1.2.1.11), encoded by WP_011937976.1 or WP_011937977.1.
- L-Allo-threonine + NADP+ ⇌ L-2-Amino-3-oxobutanoate + H+ + NADPH in the cytosol. L-allo-threonine dehydrogenase (EC 1.1.1.381), encoded by WP_011938447.1.
- LL-2,6-Diaminoheptanedioate ⇌ Meso-2,6-Diaminoheptanedioate in the cytosol. Diaminopimelate epimerase (EC 5.1.1.7), encoded by WP_011940703.1.
- Meso-2,6-Diaminoheptanedioate + H+ → CO2 + L-Lysine in the cytosol. Diaminopimelate decarboxylase (EC 4.1.1.20), encoded by WP_011937178.1.
- L-Homoserine + NADP+ ⇌ L-Aspartate 4-semialdehyde + H+ + NADPH in the cytosol. Homoserine dehydrogenase (NADPH) (EC 1.1.1.3), encoded by WP_011939064.1.
- L-Aspartate 4-semialdehyde + Pyruvate → 2,3-Dihydrodipicolinate + H+ + 2 H2O in the cytosol. Dihydrodipicolinate synthase, encoded by WP_011937179.1.
- 2,3-Dihydrodipicolinate + H+ + NADPH → NADP+ + 2,3,4,5-Tetrahydrodipicolinate in the cytosol. Dihydrodipicolinate reductase (NADPH) (EC 1.3.1.26), encoded by WP_011937180.1.
- H2O + O-Phospho-L-homoserine → Phosphate + L-Threonine in the cytosol. Threonine synthase (EC 4.2.3.1), encoded by WP_011938785.1.

Genes: WP_011937976.1, WP_011937977.1, WP_011939191.1, WP_011938447.1, WP_011937178.1, WP_011940703.1, WP_011937180.1, WP_011937179.1, WP_011939064.1, WP_011938785.1